Transport of Mature mRNA Derived from an Intronless Transcript

Organism: Drosophila melanogaster
Source: Reactome R-DME-159231

Inferred computationally, by protein orthology, from the curated human pathway; names of forms and residue numbers follow that pathway's proteins.

Parent pathway: Transport of Mature mRNAs Derived from Intronless Transcripts

Steps in order:

1. Docking of the Mature intronless derived transcript derived mRNA, TAP and Aly/Ref at the NPC
Mature intronless derived mRNA complex + Ref1 + sbr(2-619) → Nucleoplasmic mature intronless derived mRNA:TAP:Aly/Ref complex + CPSF + Cap Binding Complex (CBC)
Location: nucleoplasm
Activated by: Nuclear Pore Complex (NPC) [nuclear envelope]
Where:
  Mature intronless derived mRNA complex = complex of Mature intronless transcript derived mRNA, CPSF, Cap Binding Complex (CBC)
  CPSF = complex of CPSF3 (Cpsf73), Cpsf160, WDR33, Fip1, Cpsf100, Sym, Clp
  Cap Binding Complex (CBC) = complex of Cbp80, NCBP2 (Cbp20)
  Nucleoplasmic mature intronless derived mRNA:TAP:Aly/Ref complex = complex of Ref1, Mature intronless transcript derived mRNA, sbr(2-619)
  Nuclear Pore Complex (NPC) = complex of 48 RAE1, 8 Nup358, 32 Nup93 complex, 32 Nup62 Complex, 32 mbo, 32 NDC1, 16 NUP188, 32 Nup107-160 complex, 16 NUPL2 (CG18787), 8 NUP153, 32 NUP50, 16 Nup44A, 8 Aladin(1-546), 16 Gp210, 8 Nup98-96(1-863), 8 NUP214, 16 Mgtor, 16 Nup214
  Nup93 complex = complex of Nup154, Nup93-2, NUP205, NUP35
  Nup62 Complex = complex of NUP58-1, NUP54, NUP62
  Nup107-160 complex = complex of Nup75, NUP43, NUP133, NUP160, Nup44A, Nup98-96(1-880), SEC13, NUP107, NUP37
PMID: 15120988, 11014198
Follows, from another pathway: Cleavage and polyadenylation of Intronless Pre-mRNA (in Processing of Intronless Pre-mRNAs)
Next: step 2

2. Transport of the Mature intronless transcript derived mRNA:TAP:Aly/Ref Complex through the NPC
Nucleoplasmic mature intronless derived mRNA:TAP:Aly/Ref complex [nucleoplasm] → Mature intronless derived mRNA:TAP:Aly/Ref complex [cytosol]
Activated by: Nuclear Pore Complex (NPC) [nuclear envelope]
Where:
  Mature intronless derived mRNA:TAP:Aly/Ref complex = complex of Mature intronless derived mRNA, sbr(2-619), Ref1
PMID: 2017161, 23804756
Next: step 3

3. Release of the Mature intronless derived mRNA, TAP, and Aly/Ref from the NPC
EIF4E (eIF4E1) + Mature intronless derived mRNA:TAP:Aly/Ref complex → sbr(2-619) + Mature Intronless Transcript Derived mRNA:eIF4E Complex + Ref1
Location: cytosol
Activated by: Nuclear Pore Complex (NPC) [nuclear envelope]
Where:
  Mature Intronless Transcript Derived mRNA:eIF4E Complex = complex of Mature intronless derived mRNA, EIF4E (eIF4E1)
PMID: 19494120, 20630994, 23582887, 17317185

Participating genes (40): Aladin, CG18787, Cbp20, Cbp80, Clp, Cpsf100, Cpsf160, Cpsf73, Fip1, Gp210, Mgtor, Ndc1, Nup107, Nup133, Nup153, Nup154, Nup160, Nup188, Nup205, Nup214, Nup35, Nup358, Nup37, Nup43, Nup44A, Nup50, Nup54, Nup58, Nup62, Nup75, Nup93-2, Nup98-96, Rae1, Ref1, Sec13, Sym, Wdr33, eIF4E1, mbo, sbr